A KEGG organism pathway
Organism: Paenibacillus vortex (Prokaryotes > Bacteria > Bacilli > Paenibacillus)
Projected from a reference pathway through KEGG orthologs, so not all of it need apply to this organism.

[Reactions]
- 2-Oxo-3-hydroxy-4-phosphobutanoate <=> O-Phospho-4-hydroxy-L-threonine. O-Phospho-4-hydroxy-L-threonine + 2-Oxoglutarate <=> 2-Oxo-3-hydroxy-4-phosphobutanoate + L-Glutamate (R05085, EC 2.6.1.52). Catalysed by phosphoserine aminotransferase: PVOR_27230.
- D-Ribose 5-phosphate + D-Glyceraldehyde 3-phosphate + L-Glutamine => Pyridoxal phosphate. D-Ribose 5-phosphate + D-Glyceraldehyde 3-phosphate + L-Glutamine <=> Pyridoxal phosphate + L-Glutamate + 3 H2O + Orthophosphate (R10089, EC 4.3.3.6). Catalysed by pyridoxal 5'-phosphate synthase pdxS subunit: PVOR_02531; pyridoxal 5'-phosphate synthase pdxT subunit: PVOR_02536.
- O-Phospho-4-hydroxy-L-threonine => 4-Hydroxy-L-threonine. O-Phospho-4-hydroxy-L-threonine + H2O <=> 4-Hydroxy-L-threonine + Orthophosphate (R05086, EC 4.2.3.1). Catalysed by threonine synthase: PVOR_09889.
- Pyridoxal => Pyridoxal phosphate. ATP + Pyridoxal <=> ADP + Pyridoxal phosphate (R00174, EC 2.7.1.35). Catalysed by pyridoxine kinase: PVOR_30408.
- Pyridoxine => Pyridoxine phosphate. ATP + Pyridoxine <=> ADP + Pyridoxine phosphate (R01909, EC 2.7.1.35). Catalysed by pyridoxine kinase: PVOR_30408.
- Pyridoxamine => Pyridoxamine phosphate. ATP + Pyridoxamine <=> ADP + Pyridoxamine phosphate (R02493, EC 2.7.1.35). Catalysed by pyridoxine kinase: PVOR_30408.

This pathway is Vitamin B6 metabolism - Paenibacillus vortex.
KEGG pathway pvo00750
Class: Metabolism > Metabolism of cofactors and vitamins

[Modules complete in this genome]
- Pyridoxal phosphate biosynthesis, R5P + glyceraldehyde-3P + glutamine => pyridoxal-P (M00916)
